Protein homeostasis > ubiquitin-proteasome system > membrane-associated protein degradation > ER-associated protein degradation (ERAD) > substrate extraction
Oryza sativa ssp. japonica, MapMan bin assignment (PLAZA 5.0)

Identifier: 19.2.4.2.2
Parent bin: Protein homeostasis > ubiquitin-proteasome system > membrane-associated protein degradation > ER-associated protein degradation (ERAD)
Child terms with annotated genes: Protein homeostasis > ubiquitin-proteasome system > membrane-associated protein degradation > ER-associated protein degradation (ERAD) > substrate extraction > substrate-to-CDC48 bridging factor (PUX1) (1); Protein homeostasis > ubiquitin-proteasome system > membrane-associated protein degradation > ER-associated protein degradation (ERAD) > substrate extraction > membrane protein retrotranslocase (DFM1) (2)

Protein homeostasis > ubiquitin-proteasome system > membrane-associated protein degradation > ER-associated protein degradation (ERAD) > substrate extraction > substrate-to-CDC48 bridging factor (PUX1) (1):
- LOC4336208 (plant UBX domain-containing protein 1)

Protein homeostasis > ubiquitin-proteasome system > membrane-associated protein degradation > ER-associated protein degradation (ERAD) > substrate extraction > membrane protein retrotranslocase (DFM1) (2):
LOC4334809, LOC4338013
